Anaplerotic Reactions in Labilibacter aurantiacus HQYD1
Subsystem of EMBL GEMs Labilibacter aurantiacus HQYD1, a genome-scale metabolic model of Labilibacter aurantiacus HQYD1. It holds 4 reactions and 5 genes.
The model file names no subsystems; reactions are grouped by the subsystem or pathway that their identifiers have in BiGG, VMH, KEGG or MetaCyc, so a group may be only a fragment of its pathway.

1. Malic enzyme (NADP), EC 1.1.1.40
   L-Malate + NADP+ => CO2 + NADPH + Pyruvate  (cytosol)
   Genes: WP_075602973.1

2. Inorganic diphosphatase, EC 3.6.1.1
   H2O + Diphosphate => H+ + 2 Phosphate  (cytosol)
   Genes: WP_068472360.1 or WP_068474471.1 or WP_075601655.1

3. Inorganic triphosphatase, EC 3.6.1.25
   H2O + Inorganic triphosphate => H+ + Phosphate + Diphosphate  (cytosol)
   Genes: WP_068474471.1 or WP_075601655.1

4. Phosphoenolpyruvate carboxylase, EC 4.1.1.31
   CO2 + H2O + Phosphoenolpyruvate => H+ + Oxaloacetate + Phosphate  (cytosol)
   Genes: WP_075603513.1